# Lipoic acid metabolism - Bradyrhizobium roseum
KEGG pathway bros00785
Organism: Bradyrhizobium roseum (Prokaryotes > Bacteria > Alphaproteobacteria > Bradyrhizobium)
Projected from a reference pathway through KEGG orthologs, so not all of it need apply to this organism.
Only part of this genome's gene assignments is listed here.
Class: Metabolism > Metabolism of cofactors and vitamins

## Pyruvate oxidation, pyruvate => acetyl-CoA (module M00307, complete in this genome)
1) Pyruvate + Thiamin diphosphate => 2-(alpha-Hydroxyethyl)thiamine diphosphate. Pyruvate + Thiamin diphosphate <=> 2-(alpha-Hydroxyethyl)thiamine diphosphate + CO2 (R00014, EC 1.2.4.1). Catalysed by pyruvate dehydrogenase E1 component subunit alpha: pdhA (QUH67_16975); pyruvate dehydrogenase E1 component subunit beta: QUH67_16980; pyruvate dehydrogenase E1 component: QUH67_26570.
2) 2-(alpha-Hydroxyethyl)thiamine diphosphate + Enzyme N6-(lipoyl)lysine <=> [Dihydrolipoyllysine-residue acetyltransferase] S-acetyldihydrolipoyllysine + Thiamin diphosphate (R03270, EC 1.2.4.1). Catalysed by pyruvate dehydrogenase E1 component subunit alpha: pdhA; pyruvate dehydrogenase E1 component subunit beta: QUH67_16980; pyruvate dehydrogenase E1 component: QUH67_26570.
3) [Dihydrolipoyllysine-residue acetyltransferase] S-acetyldihydrolipoyllysine => Acetyl-CoA + Enzyme N6-(dihydrolipoyl)lysine. Acetyl-CoA + Enzyme N6-(dihydrolipoyl)lysine <=> CoA + [Dihydrolipoyllysine-residue acetyltransferase] S-acetyldihydrolipoyllysine (R02569, EC 2.3.1.12). Catalysed by pyruvate dehydrogenase E2 component (dihydrolipoyllysine-residue acetyltransferase): QUH67_16990.
  Alternative to steps 1-3: Pyruvate => Acetyl-CoA. Pyruvate + CoA + NAD+ <=> Acetyl-CoA + CO2 + NADH + H+ (R00209, EC 1.2.1.104). Catalysed by pyruvate dehydrogenase E1 component subunit alpha: pdhA; pyruvate dehydrogenase E1 component subunit beta: QUH67_16980; pyruvate dehydrogenase E1 component: QUH67_26570; dihydrolipoyl dehydrogenase: lpdA (QUH67_01975), lpdA (QUH67_16995); pyruvate dehydrogenase E2 component (dihydrolipoyllysine-residue acetyltransferase): QUH67_16990.
4) Enzyme N6-(dihydrolipoyl)lysine <=> Enzyme N6-(lipoyl)lysine. Enzyme N6-(dihydrolipoyl)lysine + NAD+ <=> Enzyme N6-(lipoyl)lysine + NADH + H+ (R07618, EC 1.8.1.4). Catalysed by dihydrolipoyl dehydrogenase: lpdA.

## Lipoic acid biosynthesis, plants and bacteria, octanoyl-ACP => dihydrolipoyl-E2/H (module M00881, complete in this genome)
1) Octanoyl-[acp] => [Lipoyl-carrier protein E2]-N6-octanoyl-L-lysine. Octanoyl-[acp] + Lipoyl-carrier protein E2 <=> [Lipoyl-carrier protein E2]-N6-octanoyl-L-lysine + Acyl-carrier protein (R12427, EC 2.3.1.181). Catalysed by lipoyl(octanoyl) transferase: lipB (QUH67_14645).
2) [Lipoyl-carrier protein E2]-N6-octanoyl-L-lysine => Enzyme N6-(dihydrolipoyl)lysine. [Lipoyl-carrier protein E2]-N6-octanoyl-L-lysine + [Fe-S] cluster scaffold protein carrying a [4Fe-4S]2+ cluster + 2 S-Adenosyl-L-methionine + 2 Reduced [2Fe-2S] ferredoxin + 8 H+ <=> Enzyme N6-(dihydrolipoyl)lysine + [Fe-S] cluster scaffold protein + 2 Hydrogen sulfide + 4 Fe2+ + 2 L-Methionine + 2 5'-Deoxyadenosine + 2 Oxidized [2Fe-2S] ferredoxin (R12423, EC 2.8.1.8). Catalysed by lipoyl synthase: lipA (QUH67_18260).
3) From the substrate of step 1: Octanoyl-[acp] => [Glycine cleavage system H]-N6-octanoyl-L-lysine. Octanoyl-[acp] + Glycine cleavage system H <=> [Glycine cleavage system H]-N6-octanoyl-L-lysine + Acyl-carrier protein (R12428, EC 2.3.1.181). Catalysed by lipoyl(octanoyl) transferase: lipB.
4) [Glycine cleavage system H]-N6-octanoyl-L-lysine => Dihydrolipoylprotein. [Glycine cleavage system H]-N6-octanoyl-L-lysine + [Fe-S] cluster scaffold protein carrying a [4Fe-4S]2+ cluster + 2 S-Adenosyl-L-methionine + 2 Reduced [2Fe-2S] ferredoxin + 8 H+ <=> Dihydrolipoylprotein + [Fe-S] cluster scaffold protein + 2 Hydrogen sulfide + 4 Fe2+ + 2 L-Methionine + 2 5'-Deoxyadenosine + 2 Oxidized [2Fe-2S] ferredoxin (R12424, EC 2.8.1.8). Catalysed by lipoyl synthase: lipA.

## Glycine cleavage system (module M00621, complete in this genome)
1) Glycine + Lipoylprotein <=> [Protein]-S8-aminomethyldihydrolipoyllysine + CO2 (R03425, EC 1.4.4.2). Catalysed by glycine cleavage system P protein (glycine dehydrogenase): gcvP (QUH67_24725).
2) [Protein]-S8-aminomethyldihydrolipoyllysine + Tetrahydrofolate <=> Dihydrolipoylprotein + 5,10-Methylenetetrahydrofolate + Ammonia (R04125, EC 2.1.2.10). Catalysed by glycine cleavage system T protein (aminomethyltransferase): gcvT (QUH67_24715).
3) Dihydrolipoylprotein <=> Lipoylprotein. Dihydrolipoylprotein + NAD+ <=> Lipoylprotein + NADH + H+ (R03815, EC 1.8.1.4). Catalysed by dihydrolipoyl dehydrogenase: lpdA.
4) From the substrate of step 2: Glycine + Tetrahydrofolate => Ammonia + 5,10-Methylenetetrahydrofolate. Glycine + Tetrahydrofolate + NAD+ <=> 5,10-Methylenetetrahydrofolate + Ammonia + CO2 + NADH + H+ (R01221, EC 1.4.1.27). Catalysed by glycine cleavage system P protein (glycine dehydrogenase): gcvP; dihydrolipoyl dehydrogenase: lpdA; glycine cleavage system T protein (aminomethyltransferase): gcvT; glycine cleavage system H protein: gcvH (QUH67_24720).

## Further reactions
  2-Oxoglutarate + Thiamin diphosphate => 3-Carboxy-1-hydroxypropyl-ThPP. 2-Oxoglutarate + Thiamin diphosphate <=> 3-Carboxy-1-hydroxypropyl-ThPP + CO2 (R00621, EC 1.2.4.2). Catalysed by 2-oxoglutarate dehydrogenase E1 component: QUH67_01960.
  3-Carboxy-1-hydroxypropyl-ThPP + Enzyme N6-(lipoyl)lysine <=> [Dihydrolipoyllysine-residue succinyltransferase] S-succinyldihydrolipoyllysine + Thiamin diphosphate (R03316, EC 1.2.4.2). Catalysed by 2-oxoglutarate dehydrogenase E1 component: QUH67_01960.
  [Dihydrolipoyllysine-residue succinyltransferase] S-glutaryldihydrolipoyllysine => Enzyme N6-(dihydrolipoyl)lysine + Glutaryl-CoA. Glutaryl-CoA + Enzyme N6-(dihydrolipoyl)lysine <=> CoA + [Dihydrolipoyllysine-residue succinyltransferase] S-glutaryldihydrolipoyllysine (R02571, EC 2.3.1.61). Catalysed by 2-oxoglutarate dehydrogenase E2 component (dihydrolipoamide succinyltransferase): odhB (QUH67_01965).
  [Dihydrolipoyllysine-residue succinyltransferase] S-succinyldihydrolipoyllysine => Succinyl-CoA + Enzyme N6-(dihydrolipoyl)lysine. Succinyl-CoA + Enzyme N6-(dihydrolipoyl)lysine <=> CoA + [Dihydrolipoyllysine-residue succinyltransferase] S-succinyldihydrolipoyllysine (R02570, EC 2.3.1.61). Catalysed by 2-oxoglutarate dehydrogenase E2 component (dihydrolipoamide succinyltransferase): odhB.

## Modules complete in this genome
  Glycine cleavage system (M00621)
  Pyruvate oxidation, pyruvate => acetyl-CoA (M00307)
  Lipoic acid biosynthesis, plants and bacteria, octanoyl-ACP => dihydrolipoyl-E2/H (M00881)
